One subsystem of EMBL GEMs Acidithiobacillus thiooxidans ATCC 19377, a genome-scale metabolic model of Acidithiobacillus thiooxidans ATCC 19377: 3 reactions and 2 genes.
The model file names no subsystems; reactions are grouped by the subsystem or pathway that their identifiers have in BiGG, VMH, KEGG or MetaCyc, so a group may be only a fragment of its pathway.

1. Dihydroneopterin aldolase
   Dihydroneopterin → Glycolaldehyde + 2 Amino 4 hydroxy 6 hydroxymethyl 7 8 dihydropteridine  (cytosol)

2. Dihydropteroate synthase
   4-Aminobenzoate + 2 Amino 4 hydroxy 6 hydroxymethyl 7 8 dihydropteridine → Dihydropteroate + H2O  (cytosol)
   Genes: WP_010641677.1

3. PABB, EC 2.6.1.85
   Chorismate + Ammonium → 4-amino-4-deoxychorismate + H2O  (cytosol)
   Genes: WP_010637945.1

Subsystem: Folate biosynthesis